Organism: Gossypium hirsutum
Source: MapMan bin assignment (PLAZA 5.0)

Genes assigned to this bin (3):
- Gohir.A12G021500
- Gohir.D12G022100
- Gohir.D12G022000

MapMan bin: Amino acid metabolism > biosynthesis > aspartate family > aspartate-derived amino acids > methionine > salvage pathway > methylthioribose kinase (MTK)
Identifier: 4.1.2.2.6.4.2
Parent bin: Amino acid metabolism > biosynthesis > aspartate family > aspartate-derived amino acids > methionine > salvage pathway
